Pyrroloquinoline quinone biosynthesis in Pseudomonas protegens CHA0

Class: Cofactor biosynthesis. Proteins placed by automatic annotation (unreviewed entries).

Member: pyrroloquinoline-quinone synthase (EC 1.3.3.11). Genes: pqqC (PFLCHA0_c56270, A0A2C9EUM7)
  6-(2-amino-2-carboxyethyl)-7,8-dioxo-1,2,3,4,7,8-hexahydroquinoline-2,4-dicarboxylate + 3 O2 = pyrroloquinoline quinone + 2 H2O2 + 2 H2O + H(+) [RHEA:10692]
Member: PqqA peptide cyclase (EC 1.21.98.4). Genes: pqqE2 (PFLCHA0_c56280, A0A2C9EUJ9)
  [PQQ precursor protein] + S-adenosyl-L-methionine = E-Y cross-linked-[PQQ precursor protein] + 5'-deoxyadenosine + L-methionine + H(+) [RHEA:56836]
Other members. Genes: pqqB1 (PFLCHA0_c22850, A0A2C9EK75), pqqA (PFLCHA0_c22840, A0A2C9EKA3), pqqF (PFLCHA0_c56240, A0A2C9EUK0), pqqA (PFLCHA0_c56250, A0A2C9EUK3), pqqB2 (PFLCHA0_c56260, A0A2C9EUL7)
